Glycerol degradation via glycerol kinase pathway in Mesomycoplasma flocculare ATCC 27399

Class: Polyol metabolism. Proteins placed by automatic annotation (unreviewed entries).

Sub-pathway: sn-glycerol 3-phosphate from glycerol
Step 1 of 1: glycerol kinase (EC 2.7.1.30). Genes: glpK (MYF_01400, A0A0A8E874)
  glycerol + ATP = sn-glycerol 3-phosphate + ADP + H(+) [RHEA:21644]
